Glycerolipid metabolism - Brevundimonas diminuta
KEGG pathway bdm00561
Organism: Brevundimonas diminuta (Prokaryotes > Bacteria > Alphaproteobacteria > Brevundimonas)
Genes are placed on KEGG's reference pathway by orthology. The organism may not use every step.
Class: Metabolism > Lipid metabolism

Reactions
1-Acyl-sn-glycerol 3-phosphate => Phosphatidate. Phosphatidate + CoA <=> 1-Acyl-sn-glycerol 3-phosphate + Acyl-CoA (R02241, EC 2.3.1.51). Catalysed by 1-acyl-sn-glycerol-3-phosphate acyltransferase: EQG53_01635, EQG53_11570.
UDP-glucose => UDP-6-sulfoquinovose. UDP-glucose + Sulfite <=> UDP-6-sulfoquinovose + H2O (R05775, EC 3.13.1.1). Catalysed by UDP-sulfoquinovose synthase: EQG53_03255.
Glycerol => sn-Glycerol 3-phosphate. ATP + Glycerol <=> ADP + sn-Glycerol 3-phosphate (R00847, EC 2.7.1.30). Catalysed by glycerol kinase: glpK (EQG53_04400).
Acyl phosphate + sn-Glycerol 3-phosphate => 1-Acyl-sn-glycerol 3-phosphate. Acyl phosphate + sn-Glycerol 3-phosphate <=> 1-Acyl-sn-glycerol 3-phosphate + Orthophosphate (R12241, EC 2.3.1.275). Catalysed by acyl phosphate:glycerol-3-phosphate acyltransferase: plsY (EQG53_10530).
1,2-Diacyl-sn-glycerol => 1,2-Diacyl-3-alpha-D-glucosyl-sn-glycerol. UDP-glucose + 1,2-Diacyl-sn-glycerol <=> UDP + 1,2-Diacyl-3-alpha-D-glucosyl-sn-glycerol (R10850, EC 2.4.1.337). Catalysed by 1,2-diacylglycerol 3-alpha-glucosyltransferase/glucuronosyltransferase: EQG53_06245.
D-Glyceraldehyde <=> D-Glycerate. D-Glyceraldehyde + NAD+ + H2O <=> D-Glycerate + NADH + H+ (R01752, EC 1.2.1.3). Catalysed by aldehyde dehydrogenase (NAD+): EQG53_15510, EQG53_01340.
D-Glycerate => 3-Phospho-D-glycerate. ATP + D-Glycerate <=> ADP + 3-Phospho-D-glycerate (R01514, EC 2.7.1.31). Catalysed by D-glycerate 3-kinase: EQG53_03715.
Glycerol <=> D-Glyceraldehyde. Glycerol + NADP+ <=> D-Glyceraldehyde + NADPH + H+ (R01041, EC 1.1.1.2). Catalysed by alcohol dehydrogenase (NADP+): EQG53_06510.
Acyl-[acyl-carrier protein] => Acyl phosphate. Acyl-[acyl-carrier protein] + Orthophosphate <=> Acyl phosphate + Acyl-carrier protein (R12240, EC 2.3.1.274). Catalysed by phosphate acyltransferase: plsX (EQG53_11055).
